Organism: Cupriavidus necator H16. Proteins placed by automatic annotation (unreviewed entries).

Sub-pathway: phosphatidylglycerol from CDP-diacylglycerol
Step 2 of 2: phosphatidylglycerophosphatase (EC 3.1.3.27). Genes: pgpA (H16_A3155, Q0K6Z1)
  a 1,2-diacyl-sn-glycero-3-phospho-(1'-sn-glycero-3'-phosphate) + H2O = a 1,2-diacyl-sn-glycero-3-phospho-(1'-sn-glycerol) + phosphate [RHEA:33751]

Pathway: phosphatidylglycerol biosynthesis (phospholipid metabolism) in Cupriavidus necator H16.
